Organism: Haloferax marinum. Proteins placed by automatic annotation (unreviewed entries).

Sub-pathway: D-ribose 5-phosphate from D-ribulose 5-phosphate (non-oxidative stage)
Step 1 of 1: ribose-5-phosphate isomerase (EC 5.3.1.6). Genes: rpiA (GJR99_08360, A0A6A8G8H8)
  aldehydo-D-ribose 5-phosphate = D-ribulose 5-phosphate [RHEA:14657]

Sub-pathway: D-ribulose 5-phosphate from D-glucose 6-phosphate (oxidative stage)
Step 1 of 3: glucose-6-phosphate dehydrogenase [NAD(P)(+)] (EC 1.1.1.363). Genes: GJR99_06855 (A0A6A8G6U0)
  D-glucose 6-phosphate + NAD(+) = 6-phospho-D-glucono-1,5-lactone + NADH + H(+) [RHEA:38215]

Not placed at a step:
Member: phosphogluconate dehydrogenase (NAD(+)-dependent, decarboxylating) (EC 1.1.1.343). Genes: gnd (GJR99_10280, A0A6A8G866)
  6-phospho-D-gluconate + NAD(+) = D-ribulose 5-phosphate + CO2 + NADH [RHEA:33023]

Pathway: pentose phosphate pathway (carbohydrate degradation) in Haloferax marinum.
